Chorismate biosynthesis in Aspergillus sydowii CBS 593.65

Class: Metabolic intermediate biosynthesis. Proteins placed by automatic annotation (unreviewed entries).

Sub-pathway: chorismate from D-erythrose 4-phosphate and phosphoenolpyruvate
Step 1 of 7: 3-deoxy-7-phosphoheptulonate synthase (EC 2.5.1.54). Genes: ASPSYDRAFT_53615 (A0A1L9TX99)
  D-erythrose 4-phosphate + phosphoenolpyruvate + H2O = 7-phospho-2-dehydro-3-deoxy-D-arabino-heptonate + phosphate [RHEA:14717]
Step 6 of 7: 3-phosphoshikimate 1-carboxyvinyltransferase (EC 2.5.1.19); 3-dehydroquinate synthase (EC 4.2.3.4); 3-dehydroquinate dehydratase (EC 4.2.1.10); shikimate dehydrogenase (NADP(+)) (EC 1.1.1.25); shikimate kinase (EC 2.7.1.71). Genes: ASPSYDRAFT_41509 (A0A1L9TTR0)
  3-phosphoshikimate + phosphoenolpyruvate = 5-O-(1-carboxyvinyl)-3-phosphoshikimate + phosphate [RHEA:21256]
  7-phospho-2-dehydro-3-deoxy-D-arabino-heptonate = 3-dehydroquinate + phosphate [RHEA:21968]
  3-dehydroquinate = 3-dehydroshikimate + H2O [RHEA:21096]
  shikimate + NADP(+) = 3-dehydroshikimate + NADPH + H(+) [RHEA:17737]
  shikimate + ATP = 3-phosphoshikimate + ADP + H(+) [RHEA:13121]
Step 7 of 7: chorismate synthase (EC 4.2.3.5). Genes: ASPSYDRAFT_199769 (A0A1L9TIV1)
  5-O-(1-carboxyvinyl)-3-phosphoshikimate = chorismate + phosphate [RHEA:21020]

Not placed at a step:
Other members. Genes: ASPSYDRAFT_87982 (A0A1L9TPY6)
